AMP biosynthesis via salvage pathway in Dokdonia donghaensis DSW-1

Class: Purine metabolism. Proteins placed by automatic annotation (unreviewed entries).

Sub-pathway: AMP from ADP
Step 1 of 1: adenylate kinase (EC 2.7.4.3). Genes: adk (NV36_11705, A0A0A2H0E3)
  AMP + ATP = 2 ADP [RHEA:12973]

Sub-pathway: AMP from adenine
Step 1 of 1: adenine phosphoribosyltransferase (EC 2.4.2.7). Genes: apt (NV36_03265, A0A0A2GS01)
  AMP + diphosphate = 5-phospho-alpha-D-ribose 1-diphosphate + adenine [RHEA:16609]
